Organism: Legionella busanensis. Proteins placed by automatic annotation (unreviewed entries).

Sub-pathway: UDP-N-acetyl-alpha-D-glucosamine from N-acetyl-alpha-D-glucosamine 1-phosphate
Step 1 of 1: UDP-N-acetylglucosamine diphosphorylase (EC 2.7.7.23); glucosamine-1-phosphate N-acetyltransferase (EC 2.3.1.157). Genes: glmU_2 (NCTC13316_03028, A0A378JXE8)
  N-acetyl-alpha-D-glucosamine 1-phosphate + UTP + H(+) = UDP-N-acetyl-alpha-D-glucosamine + diphosphate [RHEA:13509]
  alpha-D-glucosamine 1-phosphate + acetyl-CoA = N-acetyl-alpha-D-glucosamine 1-phosphate + CoA + H(+) [RHEA:13725]

Pathway: UDP-N-acetyl-alpha-D-glucosamine biosynthesis (nucleotide-sugar biosynthesis) in Legionella busanensis.
